A KEGG organism pathway
Organism: Thermococcus profundus (Prokaryotes > Archaea > Methanobacteriota > Thermococcus)
The steps and any description are KEGG's general ones. This genome's genes are matched to them by orthology.

Reactions:
beta-Alanine <=> 3-Oxopropanoate. beta-Alanine + 2-Oxoglutarate <=> 3-Oxopropanoate + L-Glutamate (R00908, EC 2.6.1.19). Catalysed by 4-aminobutyrate aminotransferase: A3L09_01030, A3L09_07790.
beta-Alanine => D-4'-Phosphopantothenate. ATP + (R)-4-Phosphopantoate + beta-Alanine <=> AMP + Diphosphate + D-4'-Phosphopantothenate (R09379, EC 6.3.2.36). Catalysed by 4-phosphopantoate---beta-alanine ligase: A3L09_00310.
L-Aspartate => beta-Alanine. L-Aspartate <=> beta-Alanine + CO2 (R00489, EC 4.1.1.11). Catalysed by tyrosine decarboxylase / aspartate 1-decarboxylase: A3L09_01855.
3-Ureidopropionate <=> beta-Alanine. 3-Ureidopropionate + H2O <=> beta-Alanine + CO2 + Ammonia (R00905, EC 3.5.1.6). Catalysed by beta-ureidopropionase: A3L09_06130.

The pathway described above: beta-Alanine metabolism - Thermococcus profundus
KEGG pathway tprf00410
Class: Metabolism > Metabolism of other amino acids
